Organism: Thermomonas aquatica. Proteins placed by automatic annotation (unreviewed entries).

Sub-pathway: acetoacetate and fumarate from L-phenylalanine
Step 1 of 6: phenylalanine 4-monooxygenase (EC 1.14.16.1). Genes: FHQ07_08470 (A0A5B7ZRR5)
  (6R)-L-erythro-5,6,7,8-tetrahydrobiopterin + L-phenylalanine + O2 = (4aS,6R)-4a-hydroxy-L-erythro-5,6,7,8-tetrahydrobiopterin + L-tyrosine [RHEA:20273]
Step 4 of 6: homogentisate 1,2-dioxygenase (EC 1.13.11.5). Genes: hmgA (FHQ07_06780, A0A5B7ZTC1)
  homogentisate + O2 = 4-maleylacetoacetate + H(+) [RHEA:15449]

Pathway: L-phenylalanine degradation (amino-acid degradation) in Thermomonas aquatica.
